Fatty acid beta-oxidation in Grimontia indica

Class: Lipid metabolism. Proteins placed by automatic annotation (unreviewed entries).

Member: enoyl-CoA hydratase (EC 4.2.1.17); 3-hydroxyacyl-CoA dehydrogenase (EC 1.1.1.35); 3-hydroxybutyryl-CoA epimerase (EC 5.1.2.3); Delta(3)-Delta(2)-enoyl-CoA isomerase (EC 5.3.3.8). Genes: fadB (D515_03089, R1IS08)
  a (3S)-3-hydroxyacyl-CoA = a (2E)-enoyl-CoA + H2O [RHEA:16105]
  a (3S)-3-hydroxyacyl-CoA + NAD(+) = a 3-oxoacyl-CoA + NADH + H(+) [RHEA:22432]
  a 4-saturated-(3S)-3-hydroxyacyl-CoA = a (3E)-enoyl-CoA + H2O [RHEA:20724]
  (3S)-3-hydroxybutanoyl-CoA = (3R)-3-hydroxybutanoyl-CoA [RHEA:21760]
  a (3E)-enoyl-CoA = a 4-saturated (2E)-enoyl-CoA [RHEA:45228]
  a (3Z)-enoyl-CoA = a 4-saturated (2E)-enoyl-CoA [RHEA:45900]
Member: long-chain-acyl-CoA dehydrogenase (EC 1.3.8.8); medium-chain acyl-CoA dehydrogenase (EC 1.3.8.7). Genes: D515_00847 (R1GW69), D515_01961 (R1IPA4)
  a long-chain 2,3-saturated fatty acyl-CoA + oxidized [electron-transfer flavoprotein] + H(+) = a long-chain (2E)-enoyl-CoA + reduced [electron-transfer flavoprotein] [RHEA:17721]
  a medium-chain 2,3-saturated fatty acyl-CoA + oxidized [electron-transfer flavoprotein] + H(+) = a medium-chain (2E)-enoyl-CoA + reduced [electron-transfer flavoprotein] [RHEA:14477]
Member: acetyl-CoA C-acyltransferase (EC 2.3.1.16). Genes: fadA (D515_03090, R1IBI4)
  an acyl-CoA + acetyl-CoA = a 3-oxoacyl-CoA + CoA [RHEA:21564]
Member: 3-hydroxyacyl-CoA dehydrogenase (EC 1.1.1.35). Genes: D515_01360 (R1IFQ3), D515_00717 (R1IRM9)
  a (3S)-3-hydroxyacyl-CoA + NAD(+) = a 3-oxoacyl-CoA + NADH + H(+) [RHEA:22432]
